Organism: Acidimicrobium ferrooxidans DSM 10331, genome GCF_000023265.1 (Actinomycetota); 32 of 33 orthologous groups of one pathway present.

- RplA, Ribosomal protein L1 (COG0081): AFER_RS02010 (WP_015797857.1, 241 aa)
- RplB, Ribosomal protein L2 (COG0090): AFER_RS02075 (WP_015797870.1, 278 aa)
- RplC, Ribosomal protein L3 (COG0087): AFER_RS02060 (WP_015797867.1, 213 aa)
- RplD, Ribosomal protein L4 (COG0088): AFER_RS02065 (WP_015797868.1, 214 aa)
- RplE, Ribosomal protein L5 (COG0094): AFER_RS02120 (WP_015797879.1, 189 aa)
- RplF, Ribosomal protein L6P/L9E (COG0097): AFER_RS02135 (WP_015797882.1, 179 aa)
- RplI, Ribosomal protein L9 (COG0359): AFER_RS00215 (WP_012784136.1, 150 aa)
- RplJ, Ribosomal protein L10 (COG0244): AFER_RS02015 (WP_015797858.1, 174 aa)
- RplK, Ribosomal protein L11 (COG0080): AFER_RS02005 (WP_015797856.1, 143 aa)
- RplL, Ribosomal protein L7/L12 (COG0222): AFER_RS02020 (WP_015797859.1, 128 aa)
- RplM, Ribosomal protein L13 (COG0102): AFER_RS02210 (WP_015797898.1, 154 aa)
- RplN, Ribosomal protein L14 (COG0093): AFER_RS02110 (WP_015797877.1, 122 aa)
- RplO, Ribosomal protein L15 (COG0200): AFER_RS02155 (WP_245526027.1, 165 aa)
- RplP, Ribosomal protein L16/L10AE (COG0197): AFER_RS02095 (WP_015797874.1, 145 aa)
- RplQ, Ribosomal protein L17 (COG0203): AFER_RS02200 (WP_015797896.1, 118 aa)
- RplR, Ribosomal protein L18 (COG0256): AFER_RS02140 (WP_015797883.1, 119 aa)
- RplS, Ribosomal protein L19 (COG0335): AFER_RS07745 (WP_015798899.1, 113 aa)
- RplT, Ribosomal protein L20 (COG0292): AFER_RS08685 (WP_015799071.1, 122 aa)
- RplU, Ribosomal protein L21 (COG0261): AFER_RS03970 (WP_015798208.1, 111 aa)
- RplW, Ribosomal protein L23 (COG0089): AFER_RS02070 (WP_015797869.1, 98 aa)
- RplX, Ribosomal protein L24 (COG0198): AFER_RS02115 (WP_015797878.1, 101 aa)
- RplY, Ribosomal protein L25 (general stress protein Ctc) (COG1825): AFER_RS08270 (WP_015798997.1, 172 aa)
- RpmA, Ribosomal protein L27 (COG0211): AFER_RS03975 (WP_015798209.1, 88 aa)
- RpmB, Ribosomal protein L28 (COG0227): AFER_RS07850 (WP_245526036.1, 47 aa)
- RpmC, Ribosomal protein L29 (COG0255): AFER_RS02100 (WP_015797875.1, 78 aa)
- RpmD, Ribosomal protein L30/L7E (COG1841): AFER_RS02150 (WP_015797885.1, 63 aa)
- RpmE, Ribosomal protein L31 (COG0254): AFER_RS09345 (WP_015799201.1, 74 aa)
- RpmF, Ribosomal protein L32 (COG0333): AFER_RS11715 (WP_083769353.1, 60 aa)
- RpmG, Ribosomal protein L33 (COG0267): AFER_RS01980 (WP_015797852.1, 54 aa)
- RpmH, Ribosomal protein L34 (COG0230): AFER_RS10565 (WP_015799415.1, 44 aa)
- RpmI, Ribosomal protein L35 (COG0291): AFER_RS08690 (WP_015799072.1, 65 aa)
- RpmJ, Ribosomal protein L36 (COG0257): AFER_RS11470 (WP_015797891.1, 37 aa)
Not found in this genome: RplV (COG0091)

Pathway or system: Ribosome 50S subunit.
